Cell cycle organisation > cytokinesis > phragmoplast microtubule organization > phragmoplast integrity regulator (Kinesin-12)
Arabidopsis thaliana, MapMan bin assignment (PLAZA 5.0)

Identifier: 13.4.3.7
Parent bin: Cell cycle organisation > cytokinesis > phragmoplast microtubule organization

Genes assigned to this bin (3):
- POK2 (phragmoplast orienting kinesin 2)
- AT3G44050 (P-loop containing nucleoside triphosphate hydrolases superfamily protein)
- POK1 (phragmoplast orienting kinesin 1)
